Organism: Kribbella pratensis. Proteins placed by automatic annotation (unreviewed entries).

Other members. Genes: lspA (EV653_0991, A0A4R8CJP4)

Pathway: lipoprotein biosynthesis (signal peptide cleavage) (protein modification) in Kribbella pratensis.
